Pathway: Chlorocyclohexane and chlorobenzene degradation - Staphylococcus saprophyticus
KEGG pathway ssp00361
Organism: Staphylococcus saprophyticus (Prokaryotes > Bacteria > Bacilli > Staphylococcus)
The steps and any description are KEGG's general ones. This genome's genes are matched to them by orthology.
Class: Metabolism > Xenobiotics biodegradation and metabolism

Reactions
Chloroacetic acid => Glycolate. Chloroacetic acid + H2O <=> Glycolate + Hydrochloric acid (R05287, EC 3.8.1.2). Catalysed by 2-haloacid dehalogenase: SSP0367.
4-Chlorocatechol => 5-Chloro-2-hydroxymuconic semialdehyde. 4-Chlorocatechol + Oxygen <=> 5-Chloro-2-hydroxymuconic semialdehyde (R05406, EC 1.13.11.2). Catalysed by catechol 2,3-dioxygenase: SSP0383, SSP1577.
